Organism: Aquariibacter albus. Proteins placed by automatic annotation (unreviewed entries).

Sub-pathway: N(2)-acetyl-L-ornithine from L-glutamate
Step 1 of 4: amino-acid N-acetyltransferase (EC 2.3.1.1). Genes: argA (H4F90_02295, A0A839HNE7)
  L-glutamate + acetyl-CoA = N-acetyl-L-glutamate + CoA + H(+) [RHEA:24292]
Step 1 of 4: amino-acid N-acetyltransferase (EC 2.3.1.1); glutamate N-acetyltransferase (EC 2.3.1.35). Genes: argJ (H4F90_11140, A0A839HKD9)
  L-glutamate + acetyl-CoA = N-acetyl-L-glutamate + CoA + H(+) [RHEA:24292]
  N(2)-acetyl-L-ornithine + L-glutamate = N-acetyl-L-glutamate + L-ornithine [RHEA:15349]
Step 2 of 4: acetylglutamate kinase (EC 2.7.2.8). Genes: argB (H4F90_11775, A0A839HJ28)
  N-acetyl-L-glutamate + ATP = N-acetyl-L-glutamyl 5-phosphate + ADP [RHEA:14629]
Step 3 of 4: N-acetyl-gamma-glutamyl-phosphate reductase (EC 1.2.1.38). Genes: argC (H4F90_09010, A0A839HRZ9)
  N-acetyl-L-glutamate 5-semialdehyde + phosphate + NADP(+) = N-acetyl-L-glutamyl 5-phosphate + NADPH + H(+) [RHEA:21588]
Step 4 of 4: acetylornithine transaminase (EC 2.6.1.11). Genes: argD (H4F90_05265, A0A839HQ11)
  N(2)-acetyl-L-ornithine + 2-oxoglutarate = N-acetyl-L-glutamate 5-semialdehyde + L-glutamate [RHEA:18049]

Sub-pathway: carbamoyl phosphate from bicarbonate
Step 1 of 1: carbamoyl-phosphate synthase (glutamine-hydrolyzing) (EC 6.3.5.5). Genes: carA (H4F90_07205, A0A839HKU8)
  hydrogencarbonate + L-glutamine + 2 ATP + H2O = carbamoyl phosphate + L-glutamate + 2 ADP + phosphate + 2 H(+) [RHEA:18633]
  L-glutamine + H2O = L-glutamate + NH4(+) [RHEA:15889]
Step 1 of 1: carbamoyl-phosphate synthase (glutamine-hydrolyzing) (EC 6.3.5.5); carbamoyl-phosphate synthase (ammonia) (EC 6.3.4.16). Genes: carB (H4F90_07200, A0A839HRR2)
  hydrogencarbonate + L-glutamine + 2 ATP + H2O = carbamoyl phosphate + L-glutamate + 2 ADP + phosphate + 2 H(+) [RHEA:18633]
  hydrogencarbonate + NH4(+) + 2 ATP = carbamoyl phosphate + 2 ADP + phosphate + 2 H(+) [RHEA:18029]

Sub-pathway: L-arginine from L-ornithine and carbamoyl phosphate
Step 1 of 3: ornithine carbamoyltransferase (EC 2.1.3.3). Genes: argF (H4F90_05270, A0A839HPN1)
  carbamoyl phosphate + L-ornithine = L-citrulline + phosphate + H(+) [RHEA:19513]
Step 2 of 3: argininosuccinate synthase (EC 6.3.4.5). Genes: argG (H4F90_03565, A0A839HN80)
  L-citrulline + L-aspartate + ATP = 2-(N(omega)-L-arginino)succinate + AMP + diphosphate + H(+) [RHEA:10932]
Step 3 of 3: argininosuccinate lyase (EC 4.3.2.1). Genes: argH (H4F90_01645, A0A839HSA3)
  2-(N(omega)-L-arginino)succinate = fumarate + L-arginine [RHEA:24020]

Pathway: L-arginine biosynthesis (amino-acid biosynthesis) in Aquariibacter albus.
